Organism: Ostreococcus lucimarinus

Inferred computationally, by protein orthology, from the curated rice pathway; names of forms and residue numbers follow that pathway's proteins.

Steps:

(1) pantoyl lactone+beta-alanine->pantothenate
Inputs: pantoyl lactone + b-Ala
Outputs: PanK
Takes place in: cytosol
Catalyst: OSTLU_35160, pantoate-beta-alanine ligase activity (EC 6.3.2.1)
Where:
  pantoyl lactone = (R)-pantolactone
  b-Ala = beta-alanine zwitterion
  PanK = (R)-pantothenate
Leads on, in another pathway, to: Pantothenate kinase

Participating genes (1): OSTLU_35160

Name of the pathway: Pantothenate biosynthesis III
Plant Reactome R-OLU-1119568; GO: pantothenate biosynthetic process (GO:0015940)

Parent pathway: Cofactor biosyntheses